Organism: Caenorhabditis briggsae. Proteins placed by automatic annotation (unreviewed entries).

Member: prostaglandin-E synthase (EC 5.3.99.3). Genes: pges-2 (CBG23755, A8WJ79)
  prostaglandin H2 = prostaglandin E2 [RHEA:12893]
  prostaglandin H2 = (12S)-hydroxy-(5Z,8E,10E)-heptadecatrienoate + malonaldehyde [RHEA:48644]

Pathway: prostaglandin biosynthesis (lipid metabolism) in Caenorhabditis briggsae.
